One subsystem of EMBL GEMs Haemophilus somnus 2336, a genome-scale metabolic model of Haemophilus somnus 2336: 26 reactions and 22 genes.
The model file names no subsystems; reactions are grouped by the subsystem or pathway that their identifiers have in BiGG, VMH, KEGG or MetaCyc, so a group may be only a fragment of its pathway.

1. Cytochrome oxidase bd (ubiquinol-8: 2 protons)
   2 H+ [cytosol] + 0.5 O2 [cytosol] + Ubiquinol-8 [cytosol] -> H2O [cytosol] + Ubiquinone-8 [cytosol] + 2 H+ [extracellular space]
   Genes: HSM_RS00645 and cydB

2. Cytochrome oxidase bd (ubiquinol-8: 2 protons) (periplasm)
   2 H+ [cytosol] + 0.5 O2 [cytosol] + Ubiquinol-8 [cytosol] -> H2O [cytosol] + Ubiquinone-8 [cytosol] + 2 H+ [periplasm]
   Genes: HSM_RS00645 and cydB

3. Fumarate reductase
   Fumarate + Ubiquinol-8 -> Ubiquinone-8 + Succinate  (cytosol)
   Genes: HSM_RS04010 and frdC and frdD and frdA

4. Glycerol-3-phosphate dehydrogenase (ubiquinone-8)
   Glycerol 3-phosphate + Ubiquinone-8 -> Dihydroxyacetone phosphate + Ubiquinol-8  (cytosol)
   Genes: (glpC and glpB) or (glpA and glpC and glpB)

5. D-lactate dehydrogenase
   D-Lactate + Ubiquinone-8 -> Pyruvate + Ubiquinol-8  (cytosol)
   Genes: dld

6. L-Lactate dehydrogenase (ubiquinone), EC 1.1.2.3
   L-Lactate + Ubiquinone-8 -> Pyruvate + Ubiquinol-8  (cytosol)
   Genes: HSM_RS05785 and HSM_RS05790 and HSM_RS05795

7. NADPH Quinone Reductase (Ubiquinone-8)
   H+ + NADPH + Ubiquinone-8 -> NADP+ + Ubiquinol-8  (cytosol)
   Genes: WP_012341078.1

8. NAD transhydrogenase, EC 1.6.1.3
   NAD+ + NADPH -> NADH + NADP+  (cytosol)
   Genes: pntB and pntA

9. Tetrathionate Dehydrogenase ubiquinone 8  periplasm
   Ubiquinol-8 [cytosol] + Tetrathionate [periplasm] -> Ubiquinone-8 [cytosol] + 2 H+ [periplasm] + 2 Thiosulfate [periplasm]

10. NAD(P) transhydrogenase, EC 1.6.1.1
   NADH [cytosol] + NADP+ [cytosol] + 2 H+ [extracellular space] -> 2 H+ [cytosol] + NAD+ [cytosol] + NADPH [cytosol]
   Genes: pntB and pntA

11. NAD(P) transhydrogenase (periplasm), EC 1.6.1.1
   NADH [cytosol] + NADP+ [cytosol] + 2 H+ [periplasm] -> 2 H+ [cytosol] + NAD+ [cytosol] + NADPH [cytosol]
   Genes: pntB and pntA

12. Thioredoxin reductase (NADPH), EC 1.8.1.9
   H+ + NADPH + Oxidized thioredoxin -> NADP+ + Reduced thioredoxin  (cytosol)
   Genes: trxB or HSM_RS06825 or (trxB and trxA) or (trxB and HSM_RS06825)

13. Cytochrome oxidase bd (menaquinol-8: 2 protons) (periplasm)
   2 H+ [cytosol] + Menaquinol 8 [cytosol] + 0.5 O2 [cytosol] -> H2O [cytosol] + Menaquinone 8 [cytosol] + 2 H+ [periplasm]
   Genes: HSM_RS00645 and cydB

14. Glycerol-3-phosphate dehydrogenase (menaquinone-8)
   Glycerol 3-phosphate + Menaquinone 8 -> Dihydroxyacetone phosphate + Menaquinol 8  (cytosol)
   Genes: (glpC and glpB) or (glpA and glpC and glpB)

15. Dimethyl sulfoxide reductase (Menaquinol 8)
   Menaquinol 8 [cytosol] + Dimethyl sulfoxide [extracellular space] -> Menaquinone 8 [cytosol] + Dimethyl sulfide [extracellular space] + H2O [extracellular space]
   Genes: torA and HSM_RS06600

16. L-Lactate dehydrogenase (menaquinone), EC 1.1.2.3
   L-Lactate + Menaquinone 8 -> Menaquinol 8 + Pyruvate  (cytosol)
   Genes: HSM_RS05785 and HSM_RS05790 and HSM_RS05795

17. Dimethyl sulfoxide reductase (Menaquinol 8) (periplasm)
   Menaquinol 8 [cytosol] + Dimethyl sulfoxide [periplasm] -> Menaquinone 8 [cytosol] + Dimethyl sulfide [periplasm] + H2O [periplasm]
   Genes: torA and HSM_RS06600

18. NADPH Quinone Reductase (Menaquinone-8)
   H+ + Menaquinone 8 + NADPH -> Menaquinol 8 + NADP+  (cytosol)
   Genes: WP_012341078.1

19. Trimethylamine N-oxide reductase (menaquinol 8)
   Menaquinol 8 [cytosol] + H+ [extracellular space] + Trimethylamine N-oxide [extracellular space] -> Menaquinone 8 [cytosol] + H2O [extracellular space] + Trimethylamine [extracellular space]
   Genes: (torA and HSM_RS06600) or (torC and torA)

20. Trimethylamine N-oxide reductase (menaquinol 8) (periplasm)
   Menaquinol 8 [cytosol] + H+ [periplasm] + Trimethylamine N-oxide [periplasm] -> Menaquinone 8 [cytosol] + H2O [periplasm] + Trimethylamine [periplasm]
   Genes: (torA and HSM_RS06600) or (torC and torA)

21. Dimethyl sulfoxide reductase (Demethylmenaquinol 8)
   2-Demethylmenaquinol 8 [cytosol] + Dimethyl sulfoxide [extracellular space] -> 2-Demethylmenaquinone 8 [cytosol] + Dimethyl sulfide [extracellular space] + H2O [extracellular space]
   Genes: torA and HSM_RS06600

22. Glycerol-3-phosphate dehydrogenase (demethylmenaquinone-8), EC 1.1.99.5
   2-Demethylmenaquinone 8 + Glycerol 3-phosphate -> 2-Demethylmenaquinol 8 + Dihydroxyacetone phosphate  (cytosol)
   Genes: (glpC and glpB) or (glpA and glpC and glpB)

23. Dimethyl sulfoxide reductase (Demethylmenaquinol 8) (periplasm)
   2-Demethylmenaquinol 8 [cytosol] + Dimethyl sulfoxide [periplasm] -> 2-Demethylmenaquinone 8 [cytosol] + Dimethyl sulfide [periplasm] + H2O [periplasm]
   Genes: torA and HSM_RS06600

24. NADPH Quinone Reductase (2-Demethylmenaquinone-8)
   2-Demethylmenaquinone 8 + H+ + NADPH -> 2-Demethylmenaquinol 8 + NADP+  (cytosol)
   Genes: WP_012341078.1

25. Trimethylamine N-oxide reductase (demethylmenaquinol 8)
   2-Demethylmenaquinol 8 [cytosol] + H+ [extracellular space] + Trimethylamine N-oxide [extracellular space] -> 2-Demethylmenaquinone 8 [cytosol] + H2O [extracellular space] + Trimethylamine [extracellular space]
   Genes: (torA and HSM_RS06600) or (torC and torA)

26. Trimethylamine N-oxide reductase (demethylmenaquinol 8) (periplasm)
   2-Demethylmenaquinol 8 [cytosol] + H+ [periplasm] + Trimethylamine N-oxide [periplasm] -> 2-Demethylmenaquinone 8 [cytosol] + H2O [periplasm] + Trimethylamine [periplasm]
   Genes: (torA and HSM_RS06600) or (torC and torA)

Genes: HSM_RS00645, cydB, torA, HSM_RS06600, HSM_RS04010, frdC, frdD, frdA, glpC, glpB, glpA, dld, HSM_RS05785, HSM_RS05790, HSM_RS05795, WP_012341078.1, pntB, pntA, torC, trxB, HSM_RS06825, trxA

Subsystem: Oxidative Phosphorylation